# Xpo6
Organism: Mus musculus (translated from human by orthology)
Evidence: text mining, prediction, high-throughput screens or automatic expansion of pathway diagrams; not curated as such by hand
Identifier: Q924Z6
Protein name: Exportin-6

Text-mined or predicted regulation:
1. Transcription factors without a cited paper, each regulates transcription of Xpo6: Atf3, Atf7, Bcl11a, Bhlhe40, Glyr1, Gm28047, Irf9, Maf, Pou2f1, Prdm1, Rela, Relb, Stat5b, Usf2, Zfp644, Znf207 [ReMap, DoRothEA confidence D]; Cebpa, Ctcf, Egr1, Fos, Foxa1, Gata3, Hnf4a, Mitf, Runx1, Stat1, Tfap2c [PAZAR, DoRothEA confidence D]; Ets1 [HOCOMOCO, PAZAR, DoRothEA confidence C]; Nfkb1 [ARACNe-GTEx, ReMap, DoRothEA confidence C]; Spi1 [ARACNe-GTEx, PAZAR, DoRothEA confidence D]; Yy1 [ENCODE-proximal]